MapMan bin: Protein translocation > mitochondrion > inner mitochondrion membrane TIM translocation system > component Pam18
Species: Physcomitrium patens
Database: MapMan bin assignment (PLAZA 5.0)
Identifier: 23.2.3.2
Parent bin: Protein translocation > mitochondrion > inner mitochondrion membrane TIM translocation system

Genes assigned to this bin (1):
- LOC112280198 (mitochondrial import inner membrane translocase subunit TIM14-1)
